Organism: Aliidiomarina halalkaliphila. Proteins placed by automatic annotation (unreviewed entries).

Sub-pathway: 5-aminolevulinate from L-glutamyl-tRNA(Glu)
Step 1 of 2: glutamyl-tRNA reductase (EC 1.2.1.70). Genes: hemA (FM042_00945, A0A552X4E0)
  (S)-4-amino-5-oxopentanoate + tRNA(Glu) + NADP(+) = L-glutamyl-tRNA(Glu) + NADPH + H(+) [RHEA:12344]
Step 2 of 2: glutamate-1-semialdehyde 2,1-aminomutase (EC 5.4.3.8). Genes: hemL (FM042_10945, A0A552X0Q9)
  (S)-4-amino-5-oxopentanoate = 5-aminolevulinate [RHEA:14265]

Sub-pathway: coproporphyrinogen-III from 5-aminolevulinate
Step 1 of 4: porphobilinogen synthase (EC 4.2.1.24). Genes: hemB (FM042_09855, A0A552X1I7)
  2 5-aminolevulinate = porphobilinogen + 2 H2O + H(+) [RHEA:24064]
Step 2 of 4: hydroxymethylbilane synthase (EC 2.5.1.61). Genes: hemC (FM042_08765, A0A552WZL6)
  4 porphobilinogen + H2O = hydroxymethylbilane + 4 NH4(+) [RHEA:13185]
Step 4 of 4: uroporphyrinogen decarboxylase (EC 4.1.1.37). Genes: hemE (FM042_10075, A0A552X0N1)
  uroporphyrinogen III + 4 H(+) = coproporphyrinogen III + 4 CO2 [RHEA:19865]

Sub-pathway: protoporphyrinogen-IX from coproporphyrinogen-III (AdoMet route)
Step 1 of 1: coproporphyrinogen dehydrogenase (EC 1.3.98.3). Genes: hemN (FM042_07715, A0A552X1D6)
  coproporphyrinogen III + 2 S-adenosyl-L-methionine = protoporphyrinogen IX + 2 5'-deoxyadenosine + 2 L-methionine + 2 CO2 [RHEA:15425]

Sub-pathway: protoporphyrinogen-IX from coproporphyrinogen-III (O2 route)
Step 1 of 1: coproporphyrinogen oxidase (EC 1.3.3.3). Genes: hemF (FM042_07255, A0A552X2D5)
  coproporphyrinogen III + O2 + 2 H(+) = protoporphyrinogen IX + 2 CO2 + 2 H2O [RHEA:18257]

Sub-pathway: protoporphyrin-IX from protoporphyrinogen-IX
Step 1 of 1. Genes: FM042_10935 (A0A552WZB6), FM042_09555 (A0A552X023)
  protoporphyrinogen IX + 3 A = protoporphyrin IX + 3 AH2 [RHEA:62000]

Pathway: protoporphyrin-IX biosynthesis (porphyrin-containing compound metabolism) in Aliidiomarina halalkaliphila.
